AMP biosynthesis via de novo pathway in Rubricoccus marinus

Class: Purine metabolism. Proteins placed by automatic annotation (unreviewed entries).

Sub-pathway: AMP from IMP
Step 1 of 2: adenylosuccinate synthase (EC 6.3.4.4). Genes: purA (BSZ36_07100, A0A259TYI9)
  IMP + L-aspartate + GTP = N(6)-(1,2-dicarboxyethyl)-AMP + GDP + phosphate + 2 H(+) [RHEA:15753]
Step 2 of 2: adenylosuccinate lyase (EC 4.3.2.2). Genes: BSZ36_10950 (A0A259U0E7)
  (2S)-2-[5-amino-1-(5-phospho-beta-D-ribosyl)imidazole-4-carboxamido]succinate = 5-amino-1-(5-phospho-beta-D-ribosyl)imidazole-4-carboxamide + fumarate [RHEA:23920]
  N(6)-(1,2-dicarboxyethyl)-AMP = fumarate + AMP [RHEA:16853]
